Fatty acids biosynthesis in Minwuia IMCC3009

Genome GCF_029909415.1 (Alphaproteobacteria); 15 of 15 orthologous groups present.

- AccA, Acetyl-CoA carboxylase alpha subunit (COG0825; EC 6.4.1.2): QGV55_RS10905 (WP_281016775.1, 318 aa)
  hydrogencarbonate + acetyl-CoA + ATP = malonyl-CoA + ADP + phosphate + H(+)
- AccB, Biotin carboxyl carrier protein (COG0511): QGV55_RS09750 (WP_281017005.1, 70 aa), QGV55_RS11185 (WP_281016732.1, 156 aa), QGV55_RS17245 (WP_281019401.1, 78 aa)
- AccC, Biotin carboxylase (COG0439; EC 6.3.4.14): QGV55_RS11180 (WP_281016733.1, 450 aa)
  N(6)-biotinyl-L-lysyl-[protein] + hydrogencarbonate + ATP = N(6)-carboxybiotinyl-L-lysyl-[protein] + ADP + phosphate + H(+)
- AccD, Acetyl-CoA carboxylase beta subunit (COG0777; EC 6.4.1.2): QGV55_RS14760 (WP_281016020.1, 326 aa)
  hydrogencarbonate + acetyl-CoA + ATP = malonyl-CoA + ADP + phosphate + H(+)
- FabD, Malonyl CoA-acyl carrier protein transacylase (COG0331; EC 2.3.1.39): QGV55_RS07140 (WP_281017527.1, 313 aa)
  holo-[ACP] + malonyl-CoA = malonyl-[ACP] + CoA
- FabH, 3-oxoacyl-[acyl-carrier-protein] synthase III (COG0332; EC 2.3.1.41;EC 2.3.1.180): QGV55_RS09550 (WP_281017043.1, 319 aa)
  a fatty acyl-[ACP] + malonyl-[ACP] + H(+) = a 3-oxoacyl-[ACP] + holo-[ACP] + CO2; malonyl-[ACP] + acetyl-CoA + H(+) = 3-oxobutanoyl-[ACP] + CO2 + CoA
- FabG, 3-oxoacyl-[acyl-carrier-protein] reductase (COG1028; EC 1.1.1.100): QGV55_RS00070 (WP_281018928.1, 299 aa), QGV55_RS00095 (WP_281018923.1, 272 aa), QGV55_RS00310 (WP_281018880.1, 303 aa), QGV55_RS00695 (WP_281018805.1, 276 aa), QGV55_RS01170 (WP_281018711.1, 252 aa), QGV55_RS01175 (WP_281018710.1, 248 aa), QGV55_RS01820 (WP_281018582.1, 234 aa), QGV55_RS02095 (WP_281020051.1, 271 aa), QGV55_RS02785 (WP_281018391.1, 226 aa), QGV55_RS02815 (WP_281018385.1, 260 aa), QGV55_RS02845 (WP_281018379.1, 246 aa), QGV55_RS02860 (WP_281018376.1, 261 aa), QGV55_RS02935 (WP_281018360.1, 251 aa), QGV55_RS03505 (WP_281018245.1, 250 aa), QGV55_RS04255 (WP_281018094.1, 247 aa), QGV55_RS04310 (WP_281018083.1, 260 aa), QGV55_RS04780 (WP_281017989.1, 258 aa), QGV55_RS04970 (WP_281017951.1, 262 aa), QGV55_RS06550 (WP_281017652.1, 258 aa), QGV55_RS06625 (WP_281017638.1, 252 aa), QGV55_RS07145 (WP_281017525.1, 245 aa), QGV55_RS07390 (WP_281017477.1, 248 aa), QGV55_RS07495 (WP_281017457.1, 257 aa), QGV55_RS07760 (WP_281017402.1, 269 aa), QGV55_RS07775 (WP_281017399.1, 245 aa), QGV55_RS08200 (WP_281017315.1, 253 aa), QGV55_RS09815 (WP_281016992.1, 252 aa), QGV55_RS09910 (WP_281016974.1, 253 aa), QGV55_RS09930 (WP_281016970.1, 277 aa), QGV55_RS09965 (WP_281016963.1, 245 aa), QGV55_RS10780 (WP_281016801.1, 259 aa), QGV55_RS11465 (WP_281016678.1, 259 aa), QGV55_RS11800 (WP_281016611.1, 254 aa), QGV55_RS12225 (WP_281016523.1, 291 aa), QGV55_RS12975 (WP_281016367.1, 258 aa), QGV55_RS13450 (WP_281016275.1, 292 aa), QGV55_RS13730 (WP_281016219.1, 242 aa), QGV55_RS14915 (WP_281015988.1, 250 aa), QGV55_RS17060 (WP_281019437.1, 304 aa), QGV55_RS17120 (WP_281019426.1, 263 aa), QGV55_RS17525 (WP_281019347.1, 284 aa), QGV55_RS17600 (WP_281019332.1, 246 aa), QGV55_RS17775 (WP_281019297.1, 246 aa), QGV55_RS18220 (WP_281019215.1, 262 aa), QGV55_RS18285 (WP_281019202.1, 240 aa), QGV55_RS18505 (WP_281019162.1, 252 aa), QGV55_RS18930 (WP_281019079.1, 254 aa), QGV55_RS18935 (WP_281019078.1, 281 aa)
  a (3R)-hydroxyacyl-[ACP] + NADP(+) = a 3-oxoacyl-[ACP] + NADPH + H(+)
- FabA, 3-hydroxymyristoyl/3-hydroxydecanoyl-[acyl carrier protein] dehydratase (COG0764; EC 4.2.1.59): QGV55_RS14310 (WP_281016108.1, 160 aa), QGV55_RS17290 (WP_281019392.1, 169 aa)
  a (3R)-hydroxyacyl-[ACP] = a (2E)-enoyl-[ACP] + H2O
- FabI, Enoyl-[acyl-carrier-protein] reductase (COG0623; EC 1.3.1.9): QGV55_RS08670 (WP_281017220.1, 269 aa), QGV55_RS17300 (WP_281019390.1, 267 aa)
  a 2,3-saturated acyl-[ACP] + NAD(+) = a (2E)-enoyl-[ACP] + NADH + H(+)
- FabB, 3-oxoacyl-[acyl-carrier-protein] synthase (COG0304; EC 2.3.1.41): QGV55_RS07155 (WP_281017523.1, 422 aa), QGV55_RS17295 (WP_281019391.1, 407 aa), QGV55_RS17565 (WP_281019339.1, 424 aa)
  a fatty acyl-[ACP] + malonyl-[ACP] + H(+) = a 3-oxoacyl-[ACP] + holo-[ACP] + CO2
- PaaJ, Acetyl-CoA acetyltransferase (COG0183; EC 2.3.1.9): QGV55_RS00155 (WP_281018911.1, 389 aa), QGV55_RS01045 (WP_281018736.1, 394 aa), QGV55_RS02355 (WP_281018477.1, 400 aa), QGV55_RS06060 (WP_281017749.1, 383 aa), QGV55_RS08555 (WP_281017243.1, 401 aa), QGV55_RS09285 (WP_281017097.1, 414 aa), QGV55_RS10270 (WP_281016902.1, 396 aa), QGV55_RS13215 (WP_281016319.1, 384 aa), QGV55_RS16695 (WP_281019502.1, 419 aa), QGV55_RS17940 (WP_281019265.1, 378 aa), QGV55_RS18280 (WP_281019203.1, 391 aa), QGV55_RS18535 (WP_281019156.1, 391 aa), QGV55_RS18710 (WP_281019121.1, 400 aa), QGV55_RS18925 (WP_281019080.1, 410 aa)
  2 acetyl-CoA = acetoacetyl-CoA + CoA
- FadB, 3-hydroxyacyl-CoA dehydrogenase (COG1250; EC 1.1.1.35): QGV55_RS00175 (WP_281018907.1, 322 aa), QGV55_RS00380 (WP_281018866.1, 295 aa), QGV55_RS01405 (WP_281018664.1, 436 aa), QGV55_RS01785 (WP_281018589.1, 282 aa), QGV55_RS16515 (WP_281019537.1, 324 aa), QGV55_RS17945 (WP_281019264.1, 778 aa), QGV55_RS19070 (WP_281019050.1, 699 aa)
  a (3S)-3-hydroxyacyl-CoA + NAD(+) = a 3-oxoacyl-CoA + NADH + H(+)
- CaiD, Enoyl-CoA hydratase/carnithine racemase (COG1024; EC 4.2.1.17;EC 4.2.1.149): QGV55_RS00140 (WP_281018914.1, 256 aa), QGV55_RS00150 (WP_281018912.1, 267 aa), QGV55_RS00485 (WP_281018845.1, 269 aa), QGV55_RS01100 (WP_281018725.1, 264 aa), QGV55_RS01505 (WP_281018644.1, 245 aa), QGV55_RS01835 (WP_281018579.1, 268 aa), QGV55_RS01890 (WP_281018568.1, 263 aa), QGV55_RS02040 (WP_281018538.1, 265 aa), QGV55_RS02545 (WP_281018439.1, 252 aa), QGV55_RS02635 (WP_281018421.1, 281 aa), QGV55_RS02740 (WP_281018400.1, 257 aa), QGV55_RS03235 (WP_281018301.1, 264 aa), QGV55_RS03970 (WP_281018153.1, 275 aa), QGV55_RS04200 (WP_281018105.1, 259 aa), QGV55_RS04215 (WP_281018102.1, 279 aa), QGV55_RS05620 (WP_281017837.1, 256 aa), QGV55_RS06065 (WP_281017748.1, 258 aa), QGV55_RS06250 (WP_281017713.1, 268 aa), QGV55_RS06290 (WP_281017705.1, 283 aa), QGV55_RS06295 (WP_281017704.1, 302 aa), QGV55_RS06600 (WP_281017643.1, 305 aa), QGV55_RS07545 (WP_281017447.1, 261 aa), QGV55_RS07885 (WP_281017376.1, 223 aa), QGV55_RS07935 (WP_281017366.1, 273 aa), QGV55_RS08425 (WP_281017269.1, 282 aa), QGV55_RS08970 (WP_281017160.1, 254 aa), QGV55_RS09030 (WP_281017148.1, 264 aa), QGV55_RS09195 (WP_281017115.1, 264 aa), QGV55_RS09960 (WP_281016964.1, 272 aa), QGV55_RS11410 (WP_281016688.1, 268 aa), QGV55_RS11535 (WP_281016664.1, 349 aa), QGV55_RS11755 (WP_281016620.1, 553 aa), QGV55_RS11910 (WP_281016589.1, 271 aa), QGV55_RS12785 (WP_281016405.1, 255 aa), QGV55_RS12935 (WP_281016375.1, 288 aa), QGV55_RS14165 (WP_281016138.1, 256 aa), QGV55_RS14530 (WP_281016063.1, 264 aa), QGV55_RS15290 (WP_281019787.1, 262 aa), QGV55_RS15630 (WP_281019722.1, 255 aa), QGV55_RS15825 (WP_281019684.1, 263 aa), QGV55_RS15830 (WP_281019683.1, 267 aa), QGV55_RS16450 (WP_281019550.1, 289 aa), QGV55_RS17325 (WP_281019386.1, 269 aa), QGV55_RS17335 (WP_281019385.1, 270 aa), QGV55_RS17465 (WP_281019359.1, 266 aa), QGV55_RS17555 (WP_281019341.1, 258 aa), QGV55_RS17945 (WP_281019264.1, 778 aa), QGV55_RS18695 (WP_281019124.1, 274 aa), QGV55_RS18770 (WP_281019110.1, 254 aa), QGV55_RS18845 (WP_281019095.1, 265 aa), QGV55_RS19070 (WP_281019050.1, 699 aa), QGV55_RS19090 (WP_281019046.1, 264 aa), QGV55_RS19250 (WP_281019014.1, 250 aa), QGV55_RS19675 (WP_281018937.1, 243 aa)
  (1) a 4-saturated-(3S)-3-hydroxyacyl-CoA = a (3E)-enoyl-CoA + H2O. (2) a (3S)-3-hydroxyacyl-CoA = a (2E)-enoyl-CoA + H2O; (R)-carnitinyl-CoA = crotonobetainyl-CoA + H2O
- CaiA, Acyl-CoA dehydrogenase (COG1960; EC 1.3.99.-): QGV55_RS01545 (WP_281018636.1, 396 aa), QGV55_RS01770 (WP_281018592.1, 401 aa), QGV55_RS02745 (WP_281018399.1, 362 aa), QGV55_RS03225 (WP_281018303.1, 399 aa), QGV55_RS03655 (WP_281018215.1, 378 aa), QGV55_RS03665 (WP_281018213.1, 396 aa), QGV55_RS04165 (WP_281018113.1, 409 aa), QGV55_RS04625 (WP_281018019.1, 378 aa), QGV55_RS04845 (WP_281017976.1, 382 aa), QGV55_RS04910 (WP_281017963.1, 400 aa), QGV55_RS04915 (WP_281017962.1, 383 aa), QGV55_RS05075 (WP_281017930.1, 411 aa), QGV55_RS05090 (WP_281017927.1, 379 aa), QGV55_RS05340 (WP_281017880.1, 383 aa), QGV55_RS05800 (WP_281017801.1, 407 aa), QGV55_RS06980 (WP_281017561.1, 402 aa), QGV55_RS07280 (WP_281017498.1, 287 aa), QGV55_RS07345 (WP_281017485.1, 380 aa), QGV55_RS07905 (WP_281017372.1, 388 aa), QGV55_RS08015 (WP_281017350.1, 376 aa), QGV55_RS08020 (WP_281017349.1, 433 aa), QGV55_RS08980 (WP_281017158.1, 598 aa), QGV55_RS09330 (WP_281017088.1, 401 aa), QGV55_RS09890 (WP_281016978.1, 402 aa), QGV55_RS10230 (WP_281016910.1, 588 aa), QGV55_RS10535 (WP_281016848.1, 388 aa), QGV55_RS11015 (WP_281016758.1, 424 aa), QGV55_RS11650 (WP_281016639.1, 414 aa), QGV55_RS12175 (WP_281016536.1, 601 aa), QGV55_RS12790 (WP_281016404.1, 352 aa), QGV55_RS12795 (WP_281016403.1, 380 aa), QGV55_RS12960 (WP_281016370.1, 557 aa), QGV55_RS13040 (WP_281016354.1, 398 aa), QGV55_RS13045 (WP_281016353.1, 376 aa), QGV55_RS14640 (WP_281016042.1, 385 aa), QGV55_RS14705 (WP_281016030.1, 390 aa), QGV55_RS14995 (WP_281019842.1, 391 aa), QGV55_RS15315 (WP_281019985.1, 395 aa), QGV55_RS15900 (WP_281019669.1, 401 aa), QGV55_RS16470 (WP_281019546.1, 566 aa), QGV55_RS17140 (WP_281019422.1, 388 aa), QGV55_RS17320 (WP_281019387.1, 387 aa), QGV55_RS17500 (WP_281019352.1, 400 aa), QGV55_RS17720 (WP_281019308.1, 383 aa), QGV55_RS17950 (WP_281019263.1, 598 aa), QGV55_RS18415 (WP_281019178.1, 400 aa), QGV55_RS18700 (WP_281019123.1, 398 aa), QGV55_RS19015 (WP_281023692.1, 412 aa), QGV55_RS19085 (WP_281019047.1, 383 aa), QGV55_RS19235 (WP_281019017.1, 382 aa)
- AcpP, Acyl carrier protein (COG0236): QGV55_RS07150 (WP_281017524.1, 77 aa), QGV55_RS09345 (WP_281017085.1, 880 aa)
